Organism: Triticum turgidum
Source: MapMan bin assignment (PLAZA 5.0)

Genes assigned to this bin (19):
TRITD1Av1G061350, TRITD1Av1G223110, TRITD1Av1G223450, TRITD1Av1G223550, TRITD1Av1G223580, TRITD1Av1G223620, TRITD1Av1G223630, TRITD1Bv1G071000, TRITD1Bv1G220620, TRITD1Bv1G220780, TRITD1Bv1G220800, TRITD1Bv1G220810, TRITD2Bv1G197100, TRITD3Av1G007490, TRITD3Av1G062710, TRITD3Av1G149490, TRITD3Bv1G004630, TRITD3Bv1G068300, TRITD3Bv1G132860

MapMan bin: Solute transport > channels > anion channel (SLAC)
Identifier: 24.3.10
Parent bin: Solute transport > channels
